Lysine degradation in Lentilactobacillus kisonensis DSM 19906 = JCM 15041
Subsystem of Lactobacillus kisonensis DSM 19906 = JCM 15041 (Tjmoutinho/Lactobacillus), a genome-scale metabolic model of Lentilactobacillus kisonensis DSM 19906 = JCM 15041. It holds 4 reactions and 3 genes.
The model file names no subsystems; reactions are grouped by the subsystem or pathway that their identifiers have in BiGG, VMH, KEGG or MetaCyc, so a group may be only a fragment of its pathway.

1. L-3-Aminobutyryl-CoA ammonia-lyase (rxn02170_c), EC 4.3.1.14
   L-3-Aminobutyryl-CoA <-> NH3 + H+ + Crotonyl-CoA  (cytosol)
   Genes: 1423766_._4_._peg_._1265

2. 6-Amino-2-oxohexanoate cyclation (rxn02916_c)
   2-Oxo-6-aminocaproate -> H2O + H+ + delta1-Piperideine-2-carboxylate  (cytosol)

3. D-2,6-Diaminohexanoic acid 5,6-aminomutase (rxn02045_c), EC 5.4.3.4
   D-Lysine <-> 2,5-Diaminohexanoate  (cytosol)
   Genes: 1423766_._4_._peg_._665

4. N2-(D-1-carboxylethyl)-L-lysine:NADP+ oxidoreductase (L-lysine-forming) (rxn00314_c), EC 1.5.1.16
   H2O + NADP + Lysopine <-> NADPH + Pyruvate + L-Lysine + H+  (cytosol)
   Genes: 1423766_._4_._peg_._507

Genes: 1423766_._4_._peg_._1265, 1423766_._4_._peg_._665, 1423766_._4_._peg_._507